S-adenosyl-L-methionine biosynthesis in Corynebacterium terpenotabidum Y-11

Class: Amino-acid biosynthesis. Proteins placed by automatic annotation (unreviewed entries).

Sub-pathway: S-adenosyl-L-methionine from L-methionine
Step 1 of 1: methionine adenosyltransferase (EC 2.5.1.6). Genes: metK (A606_05905, S4XJT4)
  L-methionine + ATP + H2O = S-adenosyl-L-methionine + phosphate + diphosphate [RHEA:21080]
